Organism: Caballeronia glebae. Proteins placed by automatic annotation (unreviewed entries).

Member: thymidylate synthase (EC 2.1.1.45). Genes: thyA (AWB82_01153, A0A157ZS19)
  dUMP + (6R)-5,10-methylene-5,6,7,8-tetrahydrofolate = 7,8-dihydrofolate + dTMP [RHEA:12104]

Pathway: dTTP biosynthesis (pyrimidine metabolism) in Caballeronia glebae.
